Organism: Thiosulfatimonas sediminis. Proteins placed by automatic annotation (unreviewed entries).

Sub-pathway: adenosylcobalamin from cob(II)yrinate a,c-diamide
Step 2 of 7: corrinoid adenosyltransferase (EC 2.5.1.17). Genes: cobO (THMIRHAS_14730, A0A6F8PVV2)
  2 cob(II)yrinate a,c diamide + reduced [electron-transfer flavoprotein] + 2 ATP = 2 adenosylcob(III)yrinate a,c-diamide + 2 triphosphate + oxidized [electron-transfer flavoprotein] + 3 H(+) [RHEA:11528]
  2 cob(II)alamin + reduced [electron-transfer flavoprotein] + 2 ATP = 2 adenosylcob(III)alamin + 2 triphosphate + oxidized [electron-transfer flavoprotein] + 3 H(+) [RHEA:28671]
Step 5 of 7: adenosylcobinamide-phosphate guanylyltransferase (EC 2.7.7.62); adenosylcobinamide kinase (EC 2.7.1.156). Genes: cobP (THMIRHAS_14900, A0A6F8PVQ0)
  adenosylcob(III)inamide phosphate + GTP + H(+) = adenosylcob(III)inamide-GDP + diphosphate [RHEA:22712]
  adenosylcob(III)inamide + GTP = adenosylcob(III)inamide phosphate + GDP + H(+) [RHEA:15765]
  adenosylcob(III)inamide + ATP = adenosylcob(III)inamide phosphate + ADP + H(+) [RHEA:15769]
Step 7 of 7: adenosylcobinamide-GDP ribazoletransferase (EC 2.7.8.26). Genes: cobS (THMIRHAS_14870, A0A6F8PVT3)
  alpha-ribazole 5'-phosphate + adenosylcob(III)inamide-GDP = adenosylcob(III)alamin 5'-phosphate + GMP + H(+) [RHEA:23560]
  alpha-ribazole + adenosylcob(III)inamide-GDP = adenosylcob(III)alamin + GMP + H(+) [RHEA:16049]

Sub-pathway: precorrin-2 from uroporphyrinogen III
Step 1 of 1: uroporphyrinogen-III C-methyltransferase (EC 2.1.1.107); precorrin-2 dehydrogenase (EC 1.3.1.76); sirohydrochlorin ferrochelatase (EC 4.99.1.4). Genes: cysG (THMIRHAS_15650, A0A6F8PVL5)
  uroporphyrinogen III + 2 S-adenosyl-L-methionine = precorrin-2 + 2 S-adenosyl-L-homocysteine + H(+) [RHEA:32459]
  precorrin-2 + NAD(+) = sirohydrochlorin + NADH + 2 H(+) [RHEA:15613]
  siroheme + 2 H(+) = sirohydrochlorin + Fe(2+) [RHEA:24360]

Not placed at a step:
Other members. Genes: cobD (THMIRHAS_14750, A0A6F8PVC8), cobQ (THMIRHAS_14670, A0A6F8PVR3)

Pathway: adenosylcobalamin biosynthesis (cofactor biosynthesis) in Thiosulfatimonas sediminis.
